A KEGG organism pathway
Organism: Desulfotomaculum nigrificans (Prokaryotes > Bacteria > Clostridia > Desulfotomaculum)
The steps and any description are KEGG's general ones. This genome's genes are matched to them by orthology.
Only part of this genome's gene assignments is listed here.

[Reaction sequence 1]
(1) D-Glucose 1-phosphate => dTDP-glucose. dTTP + D-Glucose 1-phosphate <=> Diphosphate + dTDP-glucose (R02328, EC 2.7.7.24). Catalysed by glucose-1-phosphate thymidylyltransferase: Desca_0879, Desca_2615.
(2) dTDP-glucose => dTDP-4-oxo-6-deoxy-D-glucose. dTDP-glucose <=> dTDP-4-oxo-6-deoxy-D-glucose + H2O (R06513, EC 4.2.1.46). Catalysed by dTDP-glucose 4,6-dehydratase: Desca_0883, Desca_2613.
(3) dTDP-4-oxo-6-deoxy-D-glucose <=> dTDP-4-dehydro-beta-L-rhamnose (R06514, EC 5.1.3.13). Catalysed by dTDP-4-dehydrorhamnose 3,5-epimerase: Desca_0881, Desca_2614.
(4) dTDP-4-dehydro-beta-L-rhamnose => dTDP-L-rhamnose. dTDP-L-rhamnose + NADP+ <=> dTDP-4-dehydro-beta-L-rhamnose + NADPH + H+ (R02777, EC 1.1.1.133). Catalysed by dTDP-4-dehydrorhamnose reductase: Desca_0882, Desca_2616.

This pathway is Polyketide sugar unit biosynthesis - Desulfotomaculum nigrificans.
KEGG pathway dca00523
Class: Metabolism > Metabolism of terpenoids and polyketides

[Modules complete in this genome]
dTDP-L-Rha biosynthesis, Glc-1P => dTDP-L-Rha (M00793)
